AGORA2 Lactobacillus versmoldensis DSM 14857 KCTC 3814: Cholesterol metabolism
Organism: Lactobacillus versmoldensis DSM 14857 KCTC 3814
5 reactions and 3 genes.
Reactions are grouped by the subsystem they have in other AGORA2 strains.

1. Dimethylallyltranstransferase (DMATT), EC 2.5.1.1
   Dimethylallyl diphosphate + Isopentenyl diphosphate -> Geranyl diphosphate + Diphosphate  (cytoplasm)
   Genes: FC27_RS00380 and unknown genes
   Rhea 22411; KEGG R01658; MetaNetX MNXR97512

2. Geranyltranstransferase (GRTT), EC 2.5.1.10
   Geranyl diphosphate + Isopentenyl diphosphate -> Farnesyl diphosphate + Diphosphate  (cytoplasm)
   Genes: unknown genes and FC27_RS00380
   Rhea 19364; KEGG R02003; MetaNetX MNXR99634

3. Farnesyltranstransferase (FRTT), EC 2.5.1.29
   Farnesyl diphosphate + Isopentenyl diphosphate -> 2-trans,6-trans,10-trans-geranylgeranyl diphosphate(3-) + Diphosphate  (cytoplasm)
   Genes: FC27_RS05050
   MetaNetX MNXR55435

4. Farnesyltranstransferase (Trans, Trans, Cis-Geranylgeranyl Diphosphate-Generating) (FT), EC 2.5.1.-
   Farnesyl diphosphate + Isopentenyl diphosphate -> Diphosphate + trans,trans,cis-Geranylgeranyl diphosphate  (cytoplasm)
   Genes: FC27_RS00630
   MetaNetX MNXR99666

5. (R)-Mevalonate:NADP+ Oxidoreductase (Coa Acylating) (r0488), EC 1.1.1.34
   CoA + (R)-mevalonate + 2 NADP+ <-> 2 H+ + Hydroxymethylglutaryl-CoA + 2 NADPH  (cytoplasm)
   MetaNetX MNXR2981

Genes: FC27_RS00380, FC27_RS05050, FC27_RS00630